Threonine biosynthesis in Marvinbryantia formatexigens DSM 14469

Genome GCF_025148285.1 (Clostridia); 2 of 3 orthologous groups present.

- SrkA, Homoserine kinase (COG2334; EC 2.7.1.39): NQ534_RS11985 (WP_006859989.1, 371 aa)
  L-homoserine + ATP = O-phospho-L-homoserine + ADP + H(+)
- ThrC, Threonine synthase (COG0498; EC 4.2.3.1): NQ534_RS18310 (WP_006863465.1, 500 aa)
  O-phospho-L-homoserine + H2O = L-threonine + phosphate
Not found in this genome: ThrB (COG0083)
